Phagosome - Zeus faber (John dory)
KEGG pathway zfa04145
Organism: Zeus faber (John dory) (Eukaryotes > Animals > Fishes > Zeiformes)
Genes are placed on KEGG's reference pathway by orthology. The organism may not use every step.
Only part of this genome's gene assignments is listed here.
Class: Cellular Processes > Transport and catabolism

## Interactions and regulation (reference wiring, genes placed by orthology)
- rab5ab/rab5aa/rab5b binds pik3c3.
- dync1i1a/LOC307238562/LOC307244570 binds tubb1 group (tubb1, tubb5, tubb4bl, tubb6, LOC307232619, LOC307238396, LOC307240059, LOC307242022, LOC307242419).

## Genes
- pik3c3 (307246836): phosphatidylinositol 3-kinase [K00914; EC 2.7.1.137]
- pik3ca (307231058): phosphatidylinositol-4,5-bisphosphate 3-kinase catalytic subunit alpha/beta/delta [K00922; EC 2.7.1.153]
- pik3cb (307234629): phosphatidylinositol-4,5-bisphosphate 3-kinase catalytic subunit alpha/beta/delta [K00922; EC 2.7.1.153]
- LOC307238242 (307238242): phosphatidylinositol-4,5-bisphosphate 3-kinase catalytic subunit alpha/beta/delta [K00922; EC 2.7.1.153]
- pik3cd (307241691): phosphatidylinositol-4,5-bisphosphate 3-kinase catalytic subunit alpha/beta/delta [K00922; EC 2.7.1.153]
- LOC307247571 (307247571): phosphatidylinositol-4,5-bisphosphate 3-kinase catalytic subunit alpha/beta/delta [K00922; EC 2.7.1.153]
- ctsla (307232912): cathepsin L [K01365; EC 3.4.22.15]
- ctsl.1 (307238690): cathepsin L [K01365; EC 3.4.22.15]
- atp6v1h (307238491): V-type H+-transporting ATPase subunit H [K02144]
- atp6v1ba (307242414): V-type H+-transporting ATPase subunit B [K02147]
- atp6v1b2 (307243546): V-type H+-transporting ATPase subunit B [K02147]
- atp6v1e1a (307231644): V-type H+-transporting ATPase subunit E [K02150]
- atp6v1e1b (307246211): V-type H+-transporting ATPase subunit E [K02150]
- atpv0e2 (307228824): V-type H+-transporting ATPase subunit e [K02153]
- atp6v0e1 (307235498): V-type H+-transporting ATPase subunit e [K02153]
- LOC307233178 (307233178): phosphoinositide-3-kinase regulatory subunit alpha/beta/delta [K02649]
- pik3r3b (307235478): phosphoinositide-3-kinase regulatory subunit alpha/beta/delta [K02649]
- LOC307238264 (307238264): phosphoinositide-3-kinase regulatory subunit alpha/beta/delta [K02649]
- pik3r2 (307238455): phosphoinositide-3-kinase regulatory subunit alpha/beta/delta [K02649]
- pik3r1 (307243249): phosphoinositide-3-kinase regulatory subunit alpha/beta/delta [K02649]
- atp6v0b (307238044): V-type H+-transporting ATPase 21kDa proteolipid subunit [K03661]
- LOC307238157 (307238157): integrin beta 1 [K05719]
- itgb1a (307245083): integrin beta 1 [K05719]
- syk (307243140): spleen tyrosine kinase [K05855; EC 2.7.10.2]
- LOC307230003 (307230003): integrin alpha 5 [K06484]
- itga5 (307241453): integrin alpha 5 [K06484]
- itgav (307244217): integrin alpha V [K06487]
- LOC307236428 (307236428): integrin beta 3 [K06493]
- LOC307245796 (307245796): integrin beta 3 [K06493]
- lamp1b (307244515): lysosomal-associated membrane protein 1/2 [K06528]
- pla2r1 (307228502): mannose receptor, C type [K06560]
- mrc2 (307237385): mannose receptor, C type [K06560]
- itgb5 (307243695): integrin beta 5 [K06588]
- tubb1 (307230877): tubulin beta [K07375]
- LOC307232619 (307232619): tubulin beta [K07375]
- tubb5 (307233936): tubulin beta [K07375]
- tubb4bl (307236642): tubulin beta [K07375]
- LOC307238396 (307238396): tubulin beta [K07375]
- LOC307240059 (307240059): tubulin beta [K07375]
- LOC307242022 (307242022): tubulin beta [K07375]
- LOC307242419 (307242419): tubulin beta [K07375]
- tubb6 (307244889): tubulin beta [K07375]
- rab5ab (307234111): Ras-related protein Rab-5A [K07887]
- rab5aa (307243661): Ras-related protein Rab-5A [K07887]
- rab5b (307244460): Ras-related protein Rab-5B [K07888]
- cyba (307228180): cytochrome b-245, alpha polypeptide [K08009]
- becn1 (307245887): beclin [K08334]
- atg5 (307233711): autophagy-related protein 5 [K08339]
- LOC307227658 (307227658): GABA(A) receptor-associated protein [K08341]
- gabarapl2 (307231129): GABA(A) receptor-associated protein [K08341]
- LOC307234100 (307234100): GABA(A) receptor-associated protein [K08341]
- LOC307246884 (307246884): GABA(A) receptor-associated protein [K08341]
- atg3 (307247947): ubiquitin-like-conjugating enzyme ATG3 [K08343]
- stx7l (307227377): syntaxin 7 [K08488]
- snap23.1 (307239193): synaptosomal-associated protein 23 [K08508]
- sybl1 (307236129): vesicle-associated membrane protein 7 [K08515]
- sec61b (307234371): protein transport protein SEC61 subunit beta [K09481]
- dync1i1a (307231749): dynein cytoplasmic 1 intermediate chain [K10415]
- LOC307238562 (307238562): dynein cytoplasmic 1 intermediate chain [K10415]
- LOC307244570 (307244570): dynein cytoplasmic 1 intermediate chain [K10415]
- dynlrb1 (307229890): dynein light chain roadblock-type [K10419]
- LOC307232138 (307232138): dynein light chain roadblock-type [K10419]
- LOC307244131 (307244131): dynein light chain Tctex-type 1/3 [K10420]
- dynlt1b (307247880): dynein light chain Tctex-type 1/3 [K10420]
- hgs (307237197): hepatocyte growth factor-regulated tyrosine kinase substrate [K12182]
- nos1 (307233252): nitric-oxide synthase, brain [K13240; EC 1.14.13.39]
- scarb1 (307242820): scavenger receptor class B, member 1 [K13885]
- thbs1b (307227268): thrombospondin 1 [K16857]
- thbs1a (307239100): thrombospondin 1 [K16857]
- atg16l1 (307234617): autophagy-related protein 16-1 [K17890]
- rubcn (307233218): run domain Beclin-1 interacting and cysteine-rich containing protein [K19330]
- LOC307232247 (307232247): Rab5 GDP/GTP exchange factor [K20131]
- rabgef1l (307234922): Rab5 GDP/GTP exchange factor [K20131]
- rabgef1 (307239620): Rab5 GDP/GTP exchange factor [K20131]
- LOC307241413 (307241413): oxysterol-binding protein-related protein 1/2 [K20174]
- LOC307241781 (307241781): oxysterol-binding protein-related protein 1/2 [K20174]
- vps11 (307240380): vacuolar protein sorting-associated protein 11 [K20179]
- vps16 (307227365): vacuolar protein sorting-associated protein 16 [K20180]
- vps18 (307247966): vacuolar protein sorting-associated protein 18 [K20181]
- vps33a (307232584): vacuolar protein sorting-associated protein 33A [K20182]
- vps39 (307239007): Vam6/Vps39-like protein vacuolar protein sorting-associated protein 39 [K20183]
- vps41 (307245090): vacuolar protein sorting-associated protein 41 [K20184]
- mon1a (307229977): vacuolar fusion protein MON1 [K20195]
- mon1bb (307230115): vacuolar fusion protein MON1 [K20195]
- cybb (307227271): NADPH oxidase 2 [K21421; EC 1.-.-.-]
- hvcn1 (307230170): voltage-gated hydrogen channel 1 [K22644]
- bpifcl (307229867): bactericidal permeability-increasing protein [K25374]
- ccz1 (307246128): vacuolar fusion protein CCZ1, animal type [K27045]
